Organism: Marinobacter segnicrescens. Proteins placed by automatic annotation (unreviewed entries).

Member: chorismate lyase (EC 4.1.3.40). Genes: ubiC (SAMN04487962_11471, A0A1I0FX22)
  chorismate = 4-hydroxybenzoate + pyruvate [RHEA:16505]
Member: 4-hydroxybenzoate polyprenyltransferase (EC 2.5.1.39). Genes: ubiA (SAMN04487962_11472, A0A1I0FWV4)
  all-trans-octaprenyl diphosphate + 4-hydroxybenzoate = 4-hydroxy-3-(all-trans-octaprenyl)benzoate + diphosphate [RHEA:27782]
Member: 2-methoxy-6-polyprenyl-1,4-benzoquinol methylase (EC 2.1.1.201); demethylmenaquinone methyltransferase (EC 2.1.1.163). Genes: ubiE (SAMN04487962_10230, A0A1H9ZSC0)
  a 2-methoxy-6-(all-trans-polyprenyl)benzene-1,4-diol + S-adenosyl-L-methionine = a 5-methoxy-2-methyl-3-(all-trans-polyprenyl)benzene-1,4-diol + S-adenosyl-L-homocysteine + H(+) [RHEA:28286]
  a 2-demethylmenaquinol + S-adenosyl-L-methionine = a menaquinol + S-adenosyl-L-homocysteine + H(+) [RHEA:42640]
Member: 4-hydroxy-3-polyprenylbenzoate decarboxylase (EC 4.1.1.98). Genes: ubiD (SAMN04487962_10283, A0A1H9ZXB6)
  a 4-hydroxy-3-(all-trans-polyprenyl)benzoate + H(+) = a 2-(all-trans-polyprenyl)phenol + CO2 [RHEA:41680]
Member: 3-demethylubiquinol 3-O-methyltransferase (EC 2.1.1.64); 2-polyprenyl-6-hydroxyphenol methylase (EC 2.1.1.222). Genes: ubiG (SAMN04487962_12620, A0A1I0HAY2)
  a 3-demethylubiquinol + S-adenosyl-L-methionine = a ubiquinol + S-adenosyl-L-homocysteine + H(+) [RHEA:44380]
  a 3-(all-trans-polyprenyl)benzene-1,2-diol + S-adenosyl-L-methionine = a 2-methoxy-6-(all-trans-polyprenyl)phenol + S-adenosyl-L-homocysteine + H(+) [RHEA:31411]
Other members. Genes: ubiB (SAMN04487962_10232, A0A1H9ZSH8), ubiJ (SAMN04487962_10231, A0A1H9ZSM7), SAMN04487962_10252 (A0A1H9ZTZ7), SAMN04487962_10253 (A0A1H9ZWL5), ubiU (SAMN04487962_105149, A0A1I0CGA0), ubiV (SAMN04487962_105148, A0A1I0CHH3), ubiK (SAMN04487962_11243, A0A1I0FB23), SAMN04487962_11376 (A0A1I0FQN6)

Pathway: ubiquinone biosynthesis (cofactor biosynthesis) in Marinobacter segnicrescens.
